One subsystem of phaeogem Chordaria linearis, a genome-scale metabolic model of Chordaria linearis: 3 reactions and 3 genes.

1. GTP 7,8-8,9-dihydrolase
   GTP + H2O → H+ + formate + 7,8-dihydroneopterin 3'-triphosphate  (cytosol)
   Genes: C_linearis_contig3_7939_1

2. RXN-18377
   7,8-dihydroneopterin 3'-triphosphate → 6-(hydroxymethyl)-7,8-dihydropterin + glycolaldehyde triphosphate  (cytosol)
   Genes: C_linearis_contig25_6446_1

3. ATP:2-amino-4-hydroxy-6-hydroxymethyl-7,8-dihydropteridine
   6-(hydroxymethyl)-7,8-dihydropterin + ATP → H+ + (7,8-dihydropterin-6-yl)methyl diphosphate + AMP  (cytosol)
   Genes: C_linearis_contig15_3335_1

Subsystem: 6-hydroxymethyl-dihydropterin diphosphate biosynthesis IV (Plasmodium)